A KEGG organism pathway
Organism: Lethenteron reissneri (Far Eastern brook lamprey) (Eukaryotes > Animals > other Vertebrates > Jawless fishes)
Derived from the reference map by orthology, which does not show that the pathway is active here.

Reaction sequence 1 (genes listed for only part of it)
1) L-Glutamate => L-Glutamyl-tRNA(Glu). tRNA(Glu) + L-Glutamate + ATP <=> L-Glutamyl-tRNA(Glu) + Diphosphate + AMP (R05578, EC 6.1.1.17). Catalysed by bifunctional glutamyl/prolyl-tRNA synthetase: EPRS1 (133347200).
2) L-Glutamyl-tRNA(Glu) => (S)-4-Amino-5-oxopentanoate. Reaction R04109. No gene is listed for this step.
3) (S)-4-Amino-5-oxopentanoate => 5-Aminolevulinate. Reaction R02272. No gene is listed for this step.
4) 5-Aminolevulinate => Porphobilinogen. 2 5-Aminolevulinate <=> Porphobilinogen + 2 H2O (R00036, EC 4.2.1.24). Catalysed by porphobilinogen synthase: ALAD (133361162).
5) Porphobilinogen => Hydroxymethylbilane. 4 Porphobilinogen + H2O <=> Hydroxymethylbilane + 4 Ammonia (R00084, EC 2.5.1.61). Catalysed by hydroxymethylbilane synthase: HMBS (133342025).
6) Hydroxymethylbilane => Uroporphyrinogen III. Reaction R03165. No gene is listed for this step.
7) Uroporphyrinogen III => Coproporphyrinogen III. Uroporphyrinogen III <=> Coproporphyrinogen III + 4 CO2 (R03197, EC 4.1.1.37). Catalysed by uroporphyrinogen decarboxylase: UROD (133349816).
8) Coproporphyrinogen III => Protoporphyrinogen IX. Reaction R03220 or R06895. No gene is listed for this step.
9) Protoporphyrinogen IX => Protoporphyrin. Protoporphyrinogen IX + 3 Oxygen <=> Protoporphyrin + 3 Hydrogen peroxide (R03222, EC 1.3.3.4). Catalysed by protoporphyrinogen/coproporphyrinogen III oxidase: 133358497.
10) Protoporphyrin => Heme. Protoporphyrin + Fe2+ <=> Heme + 2 H+ (R00310, EC 4.98.1.1). Catalysed by protoporphyrin/coproporphyrin ferrochelatase: FECH (133343897).

Reaction sequence 2 (genes listed for only part of it)
1) L-Glutamyl-tRNA(Glu) => (S)-4-Amino-5-oxopentanoate. Reaction R04109. No gene is listed for this step.
2) (S)-4-Amino-5-oxopentanoate => 5-Aminolevulinate. Reaction R02272. No gene is listed for this step.
3) 5-Aminolevulinate => Porphobilinogen. Reaction R00036 (ALAD), as in step 4 of reaction sequence 1.
4) Porphobilinogen => Hydroxymethylbilane. Reaction R00084 (HMBS), as in step 5 of reaction sequence 1.
5) Hydroxymethylbilane => Uroporphyrinogen III. Reaction R03165. No gene is listed for this step.
6) Uroporphyrinogen III => Coproporphyrinogen III. Reaction R03197 (UROD), as in step 7 of reaction sequence 1.
7) Coproporphyrinogen III => Coproporphyrin III. Coproporphyrinogen III + 3 Oxygen <=> Coproporphyrin III + 3 Hydrogen peroxide (R04178, EC 1.3.3.15). Catalysed by protoporphyrinogen/coproporphyrinogen III oxidase: 133358497.
8) Coproporphyrin III => Fe-coproporphyrin III. Fe-coproporphyrin III + 2 H+ <=> Coproporphyrin III + Fe2+ (R11329, EC 4.99.1.9). Catalysed by protoporphyrin/coproporphyrin ferrochelatase: FECH.
9) Fe-coproporphyrin III => Heme. Reaction R11522. No gene is listed for this step.

Further reactions
  Cob(II)yrinate a,c diamide => Adenosyl cobyrinate a,c diamide. 2 ATP + 2 Cob(II)yrinate a,c diamide + [Reduced NADPH---hemoprotein reductase] <=> 2 Triphosphate + 2 Adenosyl cobyrinate a,c diamide + [Oxidized NADPH---hemoprotein reductase] (R12184, EC 2.5.1.17). Catalysed by cob(I)alamin adenosyltransferase: MMAB (133350451).
  Glycine => 5-Aminolevulinate. Succinyl-CoA + Glycine <=> 5-Aminolevulinate + CoA + CO2 (R00830, EC 2.3.1.37). Catalysed by 5-aminolevulinate synthase: 133342678.
  Cob(I)yrinate a,c diamide => Adenosyl cobyrinate a,c diamide. Cob(I)yrinate a,c diamide + ATP <=> Adenosyl cobyrinate a,c diamide + Triphosphate (R05220, EC 2.5.1.17). Catalysed by cob(I)alamin adenosyltransferase: MMAB.
  Uroporphyrinogen I => Coproporphyrinogen I. Uroporphyrinogen I <=> Coproporphyrinogen I + 4 CO2 (R04972, EC 4.1.1.37). Catalysed by uroporphyrinogen decarboxylase: UROD.
  Heme <=> Biliverdin + Fe2+. Heme + 3 [Reduced NADPH---hemoprotein reductase] + 3 Oxygen <=> Biliverdin + CO + Fe2+ + 3 [Oxidized NADPH---hemoprotein reductase] + 3 H2O (R00311, EC 1.14.14.18). Catalysed by heme oxygenase 2: 133340629, 133340632.
  Fe2+ => Fe3+. Oxygen + 4 Fe2+ + 4 H+ <=> 4 Fe3+ + 2 H2O (R00078, EC 1.16.3.1). Catalysed by ferritin heavy chain: 133342876, 133343891, 133343898, 133355746, 133355748, 133355749, 133355750, 133357598, 133357599, 133357600; hephaestin: 133351441, 133357195, 133357398; frataxin: FXN (133357028).
  Biliverdin => Bilirubin. Bilirubin + NAD+ <=> Biliverdin + NADH + H+ (R02391, EC 1.3.1.24). Catalysed by biliverdin reductase: BLVRA (133345393); biliverdin reductase / flavin reductase: 133356338.
  Bilirubin => Bilirubin beta-diglucuronide. 2 UDP-glucuronate + Bilirubin <=> 2 UDP + Bilirubin beta-diglucuronide (R02389, EC 2.4.1.17). Catalysed by glucuronosyltransferase: 133339451, 133339454, 133339455, 133344980, 133345224, 133345390.
  Bilirubin beta-diglucuronide => D-Urobilinogen. Bilirubin beta-diglucuronide + 2 H2O + 3 Reduced acceptor <=> D-Urobilinogen + 2 D-Glucuronate + 3 Acceptor (R04979, EC 3.2.1.31). Catalysed by beta-glucuronidase: GUSB (133348379).
  Biliverdin => Bilirubin. Bilirubin + NADP+ <=> Biliverdin + NADPH + H+ (R02393, EC 1.3.1.24). Catalysed by biliverdin reductase: BLVRA; biliverdin reductase / flavin reductase: 133356338.
  Cob(I)alamin => Cobamide coenzyme. ATP + Cob(I)alamin <=> Triphosphate + Cobamide coenzyme (R01492, EC 2.5.1.17). Catalysed by cob(I)alamin adenosyltransferase: MMAB.
  Cobinamide => Adenosyl cobinamide. ATP + Cobinamide <=> Triphosphate + Adenosyl cobinamide (R07268, EC 2.5.1.17). Catalysed by cob(I)alamin adenosyltransferase: MMAB.

Name of this pathway: Porphyrin metabolism - Lethenteron reissneri (Far Eastern brook lamprey)
KEGG pathway lrj00860
Class: Metabolism > Metabolism of cofactors and vitamins

Porphyrins are a group of chemical compounds with the backbone ring structure consisting of four linked pyrrole units. Metal complexes of porphyrins, as well as those of corrinoids with the one-carbon shorter ring structure, play important biological roles. They include iron-containing heme, magnesium-containing chlorophyll, nickel-containing coenzyme F430 and cobalt-containing cobamide (such as vitamin B12 coenzyme) as shown in this map.
